Pathway: Synaptic vesicle cycle - Puma concolor (puma)
KEGG pathway pcoo04721
Organism: Puma concolor (puma) (Eukaryotes > Animals > Mammals > Carnivora)
Derived from the reference map by orthology, which does not show that the pathway is active here.
Class: Organismal Systems > Nervous system

Interactions and regulation (reference wiring, genes placed by orthology):
- Key: -> activation, -| inhibition, => induced expression, =| repressed expression, --- binding, -+- dissociation, ..> indirect effect, -/- lost interaction, ... state change.
- CLTA group (CLTA, CLTB, CLTC, CLTCL1) --- AP2A2/AP2B1/AP2M1
- RAB3A --- RIMS1
- STXBP1 --- STX1A group (STX1A, STX3, STX2, STX1B)
- STX1A group --- SNAP25
- VAMP2 --- STX1A group
- Calcium cation --- SYT1
- STX1A group --- VAMP2

Genes:
- DNM1 (112850133): dynamin-1 [K01528; EC 3.6.5.5]
- DNM3 (112863094): dynamin-3 [K01528; EC 3.6.5.5]
- ATP6V1H (112859771): V-type proton ATPase subunit H [K02144]
- ATP6V1A (112849312): V-type proton ATPase catalytic subunit A [K02145; EC 7.1.2.2]
- ATP6V0D1 (112857195): V-type proton ATPase subunit d 1 [K02146]
- ATP6V0D2 (112859516): V-type proton ATPase subunit d 2 [K02146]
- ATP6V1B1 (112869023): V-type proton ATPase subunit B, kidney isoform [K02147]
- ATP6V1B2 (112869974): V-type proton ATPase subunit B, brain isoform [K02147]
- ATP6V1C1 (112859502): V-type proton ATPase subunit C 1 [K02148]
- ATP6V1C2 (112864390): V-type proton ATPase subunit C 2 [K02148]
- ATP6V1D (112855805): V-type proton ATPase subunit D [K02149]
- ATP6V1E1 (112867190): V-type proton ATPase subunit E 1 isoform X1 [K02150]
- ATP6V1E2 (112869334): V-type proton ATPase subunit E 2 [K02150]
- ATP6V1F (112866600): V-type proton ATPase subunit F [K02151]
- ATP6V1G1 (112848709): V-type proton ATPase subunit G 1 isoform X1 [K02152]
- ATP6V1G2 (112853731): V-type proton ATPase subunit G 2 [K02152]
- ATP6V1G3 (112857849): V-type proton ATPase subunit G 3 isoform X1 [K02152]
- ATP6V0E1 (112861450): V-type proton ATPase subunit e 1 [K02153]
- ATP6V0E2 (112866496): LOW QUALITY PROTEIN: V-type proton ATPase subunit e 2 [K02153]
- ATP6V0A1 (112854133): V-type proton ATPase 116 kDa subunit a [K02154]
- ATP6V0A4 (112866433): V-type proton ATPase 116 kDa subunit a [K02154]
- ATP6V0A2 (112870106): V-type proton ATPase 116 kDa subunit a [K02154]
- ATP6V0C (112865056): LOW QUALITY PROTEIN: V-type proton ATPase 16 kDa proteolipid subunit [K02155]
- 112848383: V-type proton ATPase 21 kDa proteolipid subunit-like [K03661]
- ATP6V0B (112863450): V-type proton ATPase 21 kDa proteolipid subunit [K03661]
- CACNA1A (112852304): LOW QUALITY PROTEIN: voltage-dependent P/Q-type calcium channel subunit alpha-1A [K04344]
- STX1A (112860004): syntaxin 1A [K04560]
- CLTA (112851483): clathrin light chain A isoform X1 [K04644]
- CLTB (112860318): clathrin light chain B [K04645]
- CLTC (112855484): clathrin heavy chain 1 [K04646]
- CLTCL1 (112870387): clathrin heavy chain 2 [K04646]
- CACNA1B (112860864): voltage-dependent N-type calcium channel subunit alpha-1B [K04849]
- SLC6A1 (112858122): sodium- and chloride-dependent GABA transporter 1 [K05034]
- SLC6A2 (112857296): solute carrier family 6 (neurotransmitter transporter, noradrenalin) member 2 [K05035]
- SLC6A4 (112852834): solute carrier family 6 (neurotransmitter transporter, serotonin) member 4 [K05037]
- SLC6A5 (112865622): solute carrier family 6 (neurotransmitter transporter, glycine) member 5/9 [K05038]
- SLC6A9 (112869049): solute carrier family 6 (neurotransmitter transporter, glycine) member 5/9 [K05038]
- SLC6A11 (112857907): sodium- and chloride-dependent GABA transporter 3 [K05044]
- SLC6A12 (112867710): sodium- and chloride-dependent betaine transporter [K05045]
- SLC6A13 (112867625): sodium- and chloride-dependent GABA transporter 2 isoform X1 [K05046]
- SLC1A1 (112868547): excitatory amino acid transporter 3 [K05612]
- SLC1A2 (112866144): excitatory amino acid transporter 2 [K05613]
- SLC1A3 (112860223): excitatory amino acid transporter 1 [K05614]
- SLC1A6 (112852535): excitatory amino acid transporter 4 [K05617]
- SLC1A7 (112870175): excitatory amino acid transporter 5 isoform X1 [K05618]
- NSF (112862199): vesicle-fusing ATPase [K06027; EC 3.6.4.6]
- RAB3A (112852651): ras-related protein Rab-3A [K07882]
- SLC18A2 (112854777): MFS transporter, DHA1 family, solute carrier family 18 (vesicular amine transporter), member A1/2 [K08155]
- SLC18A1 (112869972): MFS transporter, DHA1 family, solute carrier family 18 (vesicular amine transporter), member A1/2 [K08155]
- STX3 (112852191): syntaxin-3 [K08486]
- STX2 (112855061): syntaxin-2 [K08486]
- STX1B (112856901): syntaxin-1B [K08486]
- AP2A2 (112852072): AP-2 complex subunit alpha-2 [K11824]
- AP2B1 (112854727): AP-2 complex subunit beta-1 [K11825]
- AP2M1 (112849735): AP-2 complex subunit mu-1 [K11826]
- SLC17A8 (112863539): vesicular glutamate transporter 3 isoform X1 [K12302]
- SLC17A6 (112865064): vesicular glutamate transporter 2 [K12302]
- VAMP2 (112857012): vesicle-associated membrane protein 2 [K13504]
- SLC18A3 (112854797): MFS transporter, DHA1 family, solute carrier family 18 (vesicular acetylcholine transporter), member A3 [K14636]
- SLC32A1 (112869336): vesicular inhibitory amino acid transporter [K15015]
- SYT1 (112863497): synaptotagmin-1 [K15290]
- RIMS1 (112862283): regulating synaptic membrane exocytosis protein 1 [K15291]
- STXBP1 (112859404): syntaxin-binding protein 1 [K15292]
- UNC13A (112852384): protein unc-13 A/B/C [K15293]
- UNC13B (112854637): protein unc-13 A/B/C [K15293]
- UNC13C (112855215): protein unc-13 A/B/C [K15293]
- CPLX2 (112861462): complexin-1/2 [K15294]
- CPLX3 (112856245): complexin-3/4 [K15295]
- CPLX4 (112868374): complexin-3/4 [K15295]
- SNAP25 (112868978): synaptosomal-associated protein 25 [K18211]
- DNM2 (112852271): dynamin 2 [K23484; EC 3.6.5.5]
